L-proline degradation into L-glutamate in Dyadobacter soli

Class: Amino-acid degradation. Proteins placed by automatic annotation (unreviewed entries).

Sub-pathway: L-glutamate from L-proline
Step 2 of 2: L-glutamate gamma-semialdehyde dehydrogenase (EC 1.2.1.88). Genes: SAMN04487996_14219 (A0A1G8D2Q2)
  L-glutamate 5-semialdehyde + NAD(+) + H2O = L-glutamate + NADH + 2 H(+) [RHEA:30235]
